EMBL GEMs Lactobacillus malefermentans DSM 5705 KCTC 3548: Reactions with no subsystem
Organism: Lactobacillus malefermentans DSM 5705 KCTC 3548
9 reactions and 6 genes.

- L-Homocysteine + L-Serine => H2O + L Cystathionine in the cytosol. Cystathionine b synthase, no gene assigned.
- H2O + L Cystathionine => 2-Oxobutanoate + L-Cysteine + Ammonium in the cytosol. Cystathionine g lyase, encoded by WP_010619107.1.
- 0.000215957 10-Formyltetrahydrofolate + 0.497466 L-Alanine + 0.000215957 S-Adenosyl-L-methionine + 0.286451 L-Arginine + 0.233442 L-Asparagine + 0.233442 L-Aspartate + 52.4155 ATP + 0.00504062 Calcium + 0.00504062 Chloride + 0.000557809 CoA + 9.68419e-05 Co2+ + 0.129292 CTP + 0.000686609 Cu2+ + 0.0886878 L-Cysteine + 0.0253397 DATP + 0.0261638 DCTP + 0.0261638 DGTP + 0.0253397 DTTP + 0.000215957 FAD + 0.00650293 Fe2+ + 0.00756142 Fe3+ + 0.254849 L-Glutamine + 0.254849 L-Glutamate + 0.59329 Glycine + 0.208303 GTP + 47.0666 H2O + 0.0917461 L-Histidine + 0.281354 L-Isoleucine + 0.189029 Potassium + 0.436303 L-Leucine + 0.332324 L-Lysine + 0.148832 L-Methionine + 0.00840103 Magnesium + 0.000215957 5,10-Methylenetetrahydrofolate + 0.000669178 Mn2+ + 9.68419e-05 Menaquinol 8 + 0.00177318 NAD+ + 0.000432883 NADP+ + 0.179414 L-Phenylalanine + 0.214074 L-Proline + 0.000215957 Pyridoxal 5'-phosphate + 0.000215957 Riboflavin + 0.208977 L-Serine + 0.004201 Sulfate + 0.000215957 5,6,7,8-Tetrahydrofolate + 0.000215957 Thiamine diphosphate + 0.245675 L-Threonine + 0.0550478 L-Tryptophan + 0.133541 L-Tyrosine + 0.0968419 Undecaprenyl-diphospho-N-acetylmuramoyl-(N-acetylglucosamine)-L-ala-D-glu-meso-2,6-diaminopimeloyl-D-ala-D-ala + 0.139553 UTP + 0.409798 L-Valine + 0.000330231 Zinc => 52.2462 ADP + 52.2462 H+ + 52.242 Phosphate + 0.749462 Diphosphate in the cytosol. Biomass reaction, no gene assigned.
- Reduced FMN + NADP+ => FMN + H+ + NADPH in the cytosol. NAD(P)H-flavin oxidoreductase (EC 1.5.1.39), no gene assigned.
- Oxidized glutathione + 2 H2O <=> 2 Reduced glutathione + Hydrogen peroxide in the extracellular space. Glutathione peroxidase, encoded by WP_010619864.1.
- Acetoacetyl-CoA + Acetyl-CoA + H2O => CoA + H+ + Hydroxymethylglutaryl CoA in the cytosol. Hydroxymethylglutaryl CoA synthase (ir) (EC 2.3.3.10), encoded by WP_010619693.1.
- 2 H+ + 2 NADPH + Hydroxymethylglutaryl CoA => CoA + 2 NADP+ + R Mevalonate in the cytosol. Hydroxymethylglutaryl CoA reductase (ir) (EC 1.1.1.34), encoded by WP_010620796.1.
- Nicotinate D-ribonucleotide + Diphosphate <=> H+ + Nicotinate + 5-Phospho-alpha-D-ribose 1-diphosphate in the cytosol. Nicotinate phosphoribosyltransferase, encoded by WP_010620489.1.
- 3-Phospho-D-glycerate <=> D-Glycerate 2-phosphate in the cytosol. Phosphoglycerate mutase (EC 5.4.2.12), encoded by WP_081484006.1.